# Arginine and proline metabolism - Paludisphaera borealis
KEGG pathway pbor00330
Organism: Paludisphaera borealis (Prokaryotes > Bacteria > Planctomycetota > Paludisphaera)
Genes are placed on KEGG's reference pathway by orthology. The organism may not use every step.
Class: Metabolism > Amino acid metabolism

Proline biosynthesis, glutamate => proline (module M00015, complete in this genome)
Step 1: L-Glutamate => L-Glutamyl 5-phosphate. ATP + L-Glutamate <=> ADP + L-Glutamyl 5-phosphate (R00239, EC 2.7.2.11). Catalysed by glutamate 5-kinase: proB (BSF38_01218).
Step 2: L-Glutamyl 5-phosphate => L-Glutamate 5-semialdehyde. L-Glutamate 5-semialdehyde + Orthophosphate + NADP+ <=> L-Glutamyl 5-phosphate + NADPH + H+ (R03313, EC 1.2.1.41). Catalysed by glutamate-5-semialdehyde dehydrogenase: proA (BSF38_01511).
Step 3: L-Glutamate 5-semialdehyde <=> (S)-1-Pyrroline-5-carboxylate. L-Glutamate 5-semialdehyde <=> (S)-1-Pyrroline-5-carboxylate + H2O (R03314). Non-enzymatic.
Step 4: (S)-1-Pyrroline-5-carboxylate <=> L-Proline. L-Proline + NADP+ <=> (S)-1-Pyrroline-5-carboxylate + NADPH + H+ (R01251, EC 1.5.1.2). Catalysed by pyrroline-5-carboxylate reductase: proC (BSF38_04335).

Proline degradation, proline => glutamate (module M00970, complete in this genome)
Step 1: L-Proline => (S)-1-Pyrroline-5-carboxylate. L-Proline + Quinone <=> (S)-1-Pyrroline-5-carboxylate + Hydroquinone (R01253, EC 1.5.5.2). Catalysed by RHH-type transcriptional regulator, proline utilization regulon repressor / proline dehydrogenase / delta 1-pyrroline-5-carboxylate dehydrogenase: rocA1 (BSF38_03764).
Step 2: (S)-1-Pyrroline-5-carboxylate <=> L-Glutamate 5-semialdehyde. L-Glutamate 5-semialdehyde <=> (S)-1-Pyrroline-5-carboxylate + H2O (R03314). Non-enzymatic.
Step 3: L-Glutamate 5-semialdehyde => L-Glutamate. L-Glutamate 5-semialdehyde + NADP+ + H2O <=> L-Glutamate + NADPH + H+ (R13148, EC 1.2.1.88). Catalysed by RHH-type transcriptional regulator, proline utilization regulon repressor / proline dehydrogenase / delta 1-pyrroline-5-carboxylate dehydrogenase: rocA1.

Polyamine biosynthesis, arginine => agmatine => putrescine => spermidine (module M00133, partly present)
Step 1: L-Arginine => Agmatine. L-Arginine <=> Agmatine + CO2 (R00566, EC 4.1.1.19). Catalysed by arginine decarboxylase: pdaD (BSF38_04637).
Step 2: Agmatine => Putrescine. Reaction R01157. No gene is listed for this step.
Step 3: New starting compound: S-Adenosyl-L-methionine => S-Adenosylmethioninamine. Reaction R00178. No gene is listed for this step.
Step 4: S-Adenosylmethioninamine + Putrescine => Spermidine. S-Adenosylmethioninamine + Putrescine <=> 5'-Methylthioadenosine + Spermidine (R01920, EC 2.5.1.16). Catalysed by spermidine synthase: speE_3 (BSF38_05057), speE_2 (BSF38_02204).

GABA biosynthesis, eukaryotes, putrescine => GABA (module M00135, partly present)
Step 1: Putrescine => N-Acetylputrescine. Reaction R01156. No gene is listed for this step.
Step 2: N-Acetylputrescine => N4-Acetylaminobutanal. N-Acetylputrescine + H2O + Oxygen <=> N4-Acetylaminobutanal + Ammonia + Hydrogen peroxide (R04025, EC 1.4.3.4). Catalysed by monoamine oxidase: puo (BSF38_02596).
Step 3: N4-Acetylaminobutanal => 4-Acetamidobutanoate. N4-Acetylaminobutanal + NAD+ + H2O <=> 4-Acetamidobutanoate + NADH + H+ (R05050, EC 1.2.1.3). Catalysed by aldehyde dehydrogenase (NAD+): styD (BSF38_00050).
Step 4: 4-Acetamidobutanoate => 4-Aminobutanoate. Reaction R01987. No gene is listed for this step.

Further reactions
* (S)-1-Pyrroline-5-carboxylate <=> L-Proline. L-Proline + NAD+ <=> (S)-1-Pyrroline-5-carboxylate + NADH + H+ (R01248, EC 1.5.1.2). Catalysed by pyrroline-5-carboxylate reductase: proC.
* L-Arginine => L-Ornithine. L-Arginine + 2 H2O <=> L-Ornithine + CO2 + 2 Ammonia (R13308, EC 3.5.3.27). Catalysed by arginine dihydrolase: BSF38_05621.
* 4-Guanidinobutanamide => 4-Guanidinobutanoate. 4-Guanidinobutanamide + H2O <=> 4-Guanidinobutanoate + Ammonia (R03180, EC 3.5.1.4). Catalysed by amidase: fmdA (BSF38_10034).
* Agmatine => N-Carbamoylputrescine. Agmatine + H2O <=> N-Carbamoylputrescine + Ammonia (R01416, EC 3.5.3.12). Catalysed by agmatine deiminase: aguA (BSF38_00350).
* N-Carbamoylputrescine => Putrescine. N-Carbamoylputrescine + H2O <=> Putrescine + CO2 + Ammonia (R01152, EC 3.5.1.53). Catalysed by N-carbamoylputrescine amidase: BSF38_00351, ramA_2 (BSF38_01548).
* 4-Aminobutyraldehyde => 4-Aminobutanoate. 4-Aminobutyraldehyde + NADP+ + H2O <=> 4-Aminobutanoate + NADPH + H+ (R01986, EC 1.2.1.3). Catalysed by aldehyde dehydrogenase (NAD+): styD.
* 4-Aminobutyraldehyde => 4-Aminobutanoate. 4-Aminobutyraldehyde + NAD+ + H2O <=> 4-Aminobutanoate + NADH + H+ (R02549, EC 1.2.1.3). Catalysed by aldehyde dehydrogenase (NAD+): styD.
* Creatinine <=> Creatine. Creatinine + H2O <=> Creatine (R01884, EC 3.5.2.10). Catalysed by creatinine amidohydrolase: crnA_2 (BSF38_05328), crnA_1 (BSF38_04012).
* L-Glutamate 5-semialdehyde => L-Glutamate. L-Glutamate 5-semialdehyde + NAD+ + H2O <=> L-Glutamate + NADH + H+ (R00245, EC 1.2.1.88). Catalysed by RHH-type transcriptional regulator, proline utilization regulon repressor / proline dehydrogenase / delta 1-pyrroline-5-carboxylate dehydrogenase: rocA1.
* (S)-1-Pyrroline-5-carboxylate => L-Glutamate. (S)-1-Pyrroline-5-carboxylate + NAD+ + 2 H2O <=> L-Glutamate + NADH + H+ (R00707, EC 1.2.1.88). Catalysed by RHH-type transcriptional regulator, proline utilization regulon repressor / proline dehydrogenase / delta 1-pyrroline-5-carboxylate dehydrogenase: rocA1.
* L-1-Pyrroline-3-hydroxy-5-carboxylate => Hydroxyproline. Hydroxyproline + NAD+ <=> L-1-Pyrroline-3-hydroxy-5-carboxylate + NADH + H+ (R03291, EC 1.5.1.2). Catalysed by pyrroline-5-carboxylate reductase: proC.
* L-1-Pyrroline-3-hydroxy-5-carboxylate => Hydroxyproline. Hydroxyproline + NADP+ <=> L-1-Pyrroline-3-hydroxy-5-carboxylate + NADPH + H+ (R03293, EC 1.5.1.2). Catalysed by pyrroline-5-carboxylate reductase: proC.
* L-4-Hydroxyglutamate semialdehyde => L-erythro-4-Hydroxyglutamate. L-erythro-4-Hydroxyglutamate + NADH + H+ <=> L-4-Hydroxyglutamate semialdehyde + NAD+ + H2O (R05051, EC 1.2.1.88). Catalysed by RHH-type transcriptional regulator, proline utilization regulon repressor / proline dehydrogenase / delta 1-pyrroline-5-carboxylate dehydrogenase: rocA1.
* L-erythro-4-Hydroxyglutamate => (4R)-4-Hydroxy-2-oxoglutarate. L-erythro-4-Hydroxyglutamate + 2-Oxoglutarate <=> (4R)-4-Hydroxy-2-oxoglutarate + L-Glutamate (R05052, EC 2.6.1.1). Catalysed by aspartate aminotransferase: BSF38_05068.
* L-erythro-4-Hydroxyglutamate => (4R)-4-Hydroxy-2-oxoglutarate. D-Aspartate + (4R)-4-Hydroxy-2-oxoglutarate <=> Oxaloacetate + L-erythro-4-Hydroxyglutamate (R05053, EC 2.6.1.21). Catalysed by D-alanine transaminase: dat (BSF38_04168).
* L-1-Pyrroline-3-hydroxy-5-carboxylate => L-erythro-4-Hydroxyglutamate. L-1-Pyrroline-3-hydroxy-5-carboxylate + NAD+ + 2 H2O <=> L-erythro-4-Hydroxyglutamate + NADH + H+ (R04444, EC 1.2.1.88). Catalysed by RHH-type transcriptional regulator, proline utilization regulon repressor / proline dehydrogenase / delta 1-pyrroline-5-carboxylate dehydrogenase: rocA1.
* L-1-Pyrroline-3-hydroxy-5-carboxylate => L-erythro-4-Hydroxyglutamate. L-1-Pyrroline-3-hydroxy-5-carboxylate + NADP+ + 2 H2O <=> L-erythro-4-Hydroxyglutamate + NADPH + H+ (R04445, EC 1.2.1.88). Catalysed by RHH-type transcriptional regulator, proline utilization regulon repressor / proline dehydrogenase / delta 1-pyrroline-5-carboxylate dehydrogenase: rocA1.

Modules complete in this genome
* Proline biosynthesis, glutamate => proline (M00015)
* Proline degradation, proline => glutamate (M00970)
